Purine and Pyrimidine Biosynthesis in Poseidonocella sedimentorum KMM 9023 NRIC 0796 JCM 17311 KCTC 23692
Subsystem of EMBL GEMs Poseidonocella sedimentorum KMM 9023 NRIC 0796 JCM 17311 KCTC 23692, a genome-scale metabolic model of Poseidonocella sedimentorum KMM 9023 NRIC 0796 JCM 17311 KCTC 23692. It holds 20 reactions and 20 genes.
The model file names no subsystems; reactions are grouped by the subsystem or pathway that their identifiers have in BiGG, VMH, KEGG or MetaCyc, so a group may be only a fragment of its pathway.

reaction | equation | compartment | EC | gene rule | PMID
ADSS: Adenylosuccinate synthase | L-Aspartate + GTP + IMP -> N6-(1,2-Dicarboxyethyl)-AMP + GDP + 2 H+ + Phosphate | cytosol | 6.3.4.4 | WP_092076331.1 | -
ADSL1r: Adenylsuccinate lyase | N6-(1,2-Dicarboxyethyl)-AMP <-> AMP + Fumarate | cytosol | 4.3.2.2 | WP_092082034.1 | -
ADSL2r: Adenylosuccinate lyase | (S)-2-[5-Amino-1-(5-phospho-D-ribosyl)imidazole-4-carboxamido]succinate <-> 5-Amino-1-(5-Phospho-D-ribosyl)imidazole-4-carboxamide + Fumarate | cytosol | 4.3.2.2 | WP_092082034.1 | -
AICART: Phosphoribosylaminoimidazolecarboxamide formyltransferase | 10-Formyltetrahydrofolate + 5-Amino-1-(5-Phospho-D-ribosyl)imidazole-4-carboxamide <-> 5-Formamido-1-(5-phospho-D-ribosyl)imidazole-4-carboxamide + 5,6,7,8-Tetrahydrofolate | cytosol | 2.1.2.3 | WP_092081296.1 | -
IMPC: IMP cyclohydrolase | H2O + IMP <-> 5-Formamido-1-(5-phospho-D-ribosyl)imidazole-4-carboxamide | cytosol | 3.5.4.10 | WP_092081296.1 | -
GARFT: Phosphoribosylglycinamide formyltransferase | 10-Formyltetrahydrofolate + N1-(5-Phospho-D-ribosyl)glycinamide <-> N2-Formyl-N1-(5-phospho-D-ribosyl)glycinamide + H+ + 5,6,7,8-Tetrahydrofolate | cytosol | 2.1.2.2 | WP_092077598.1 | -
PRFGS: Phosphoribosylformylglycinamidine synthase | ATP + N2-Formyl-N1-(5-phospho-D-ribosyl)glycinamide + L-Glutamine + H2O -> ADP + 2-(Formamido)-N1-(5-phospho-D-ribosyl)acetamidine + L-Glutamate + H+ + Phosphate | cytosol | 6.3.5.3 | WP_092075795.1 or WP_092077623.1 | -
PRAIS: Phosphoribosylaminoimidazole synthase | ATP + 2-(Formamido)-N1-(5-phospho-D-ribosyl)acetamidine -> ADP + 5-amino-1-(5-phospho-D-ribosyl)imidazole + 2 H+ + Phosphate | cytosol | 6.3.3.1 | WP_092077595.1 | -
ASPCT: Aspartate carbamoyltransferase | L-Aspartate + Carbamoyl phosphate -> N-Carbamoyl-L-aspartate + H+ + Phosphate | cytosol | 2.1.3.2 | WP_092081626.1 | -
DHORTS: Dihydroorotase | (S)-Dihydroorotate + H2O <-> N-Carbamoyl-L-aspartate + H+ | cytosol | 3.5.2.3 | WP_092076046.1 or WP_092081498.1 | -
CTPS2: CTP synthase (glutamine) | ATP + L-Glutamine + H2O + UTP -> ADP + CTP + L-Glutamate + 2 H+ + Phosphate | cytosol | 6.3.4.2 | WP_092076325.1 | -
DHORD2: Dihydoorotic acid dehydrogenase (quinone8) | (S)-Dihydroorotate + Ubiquinone-8 -> Orotate + Ubiquinol-8 | cytosol | - | - | -
ORPT: Orotate phosphoribosyltransferase | Orotidine 5'-phosphate + Diphosphate <-> Orotate + 5-Phospho-alpha-D-ribose 1-diphosphate | cytosol | 2.4.2.10 | WP_092076044.1 | -
GLUPRT: Glutamine phosphoribosyldiphosphate amidotransferase | L-Glutamine + H2O + 5-Phospho-alpha-D-ribose 1-diphosphate -> L-Glutamate + Diphosphate + 5-Phospho-beta-D-ribosylamine | cytosol | 2.4.2.14 | WP_092081545.1 | -
PRAGSr: Phosphoribosylglycinamide synthase | ATP + Glycine + 5-Phospho-beta-D-ribosylamine <-> ADP + N1-(5-Phospho-D-ribosyl)glycinamide + H+ + Phosphate | cytosol | 6.3.4.13 | WP_092077595.1 or WP_092081923.1 | -
IMPD: IMP dehydrogenase | H2O + IMP + Nicotinamide adenine dinucleotide -> H+ + Nicotinamide adenine dinucleotide - reduced + Xanthosine 5'-phosphate | cytosol | 1.1.1.205 | WP_092081369.1 or WP_092081996.1 | -
GMPS: GMP synthase | ATP + Ammonium + Xanthosine 5'-phosphate -> AMP + GMP + 2 H+ + Diphosphate | cytosol | 6.3.5.2 | WP_092076311.1 or WP_092078086.1 | -
GMPS2: GMP synthase | ATP + L-Glutamine + H2O + Xanthosine 5'-phosphate -> AMP + L-Glutamate + GMP + 2 H+ + Diphosphate | cytosol | 6.3.5.2 | WP_092076311.1 or WP_092078086.1 | -
OMPDC: Orotidine-5'-phosphate decarboxylase | H+ + Orotidine 5'-phosphate -> CO2 + UMP | cytosol | 4.1.1.23 | WP_092081887.1 | -
PRASCSi: Phosphoribosylaminoimidazolesuccinocarboxamide synthase | 5-amino-1-(5-phospho-D-ribosyl)imidazole-4-carboxylate + L-Aspartate + ATP -> (S)-2-[5-Amino-1-(5-phospho-D-ribosyl)imidazole-4-carboxamido]succinate + ADP + H+ + Phosphate | cytosol | 6.3.2.6 | WP_092077617.1 | -

Genes: WP_092082034.1, WP_092076331.1, WP_092081296.1, WP_092081626.1, WP_092076325.1, WP_092076046.1, WP_092081498.1, WP_092077598.1, WP_092081545.1, WP_092076311.1, WP_092078086.1, WP_092081369.1, WP_092081996.1, WP_092081887.1, WP_092076044.1, WP_092077595.1, WP_092081923.1, WP_092077617.1, WP_092075795.1, WP_092077623.1